A KEGG organism pathway
Organism: Arboribacterium acericorticis IAD-21
Projected from a reference pathway through KEGG orthologs, so not all of it need apply to this organism.
Only part of this genome's gene assignments is listed here.

Reactions:
  Propanoyl-CoA <=> Propionyladenylate. Propionyladenylate + CoA <=> AMP + Propanoyl-CoA (R00926, EC 6.2.1.1). Catalysed by acetyl-CoA synthetase: acsA (IAD21_02389).
  Propionyladenylate <=> Propanoate. ATP + Propanoate <=> Diphosphate + Propionyladenylate (R01354, EC 6.2.1.1). Catalysed by acetyl-CoA synthetase: acsA.

This pathway is Propanoate metabolism - Arboribacterium acericorticis IAD-21.
KEGG pathway aacr00640
Class: Metabolism > Carbohydrate metabolism
